Carbohydrate metabolism > oxidative pentose phosphate pathway > oxidative phase > glucose-6-phosphate dehydrogenase
Lolium perenne, MapMan bin assignment (PLAZA 5.0)

Identifier: 3.9.1.1
Parent bin: Carbohydrate metabolism > oxidative pentose phosphate pathway > oxidative phase

Genes assigned to this bin (5):
- V3.Lp_chr2_0G1184
- V3.Lp_chr2_0G17198
- V3.Lp_chr4_0G17774
- V3.Lp_chr4_0G21670
- V3.Lp_chr6_0G11064
